Path2Models BMID000000142031: Styrene degradation
Organism: Mycobacterium canettii (strain CIPT 140010059)
4 reactions and 8 genes.
The model assigns no subsystems; reactions are grouped by the KEGG pathway of their KEGG reaction, so a group may be only a fragment of its pathway. Arrows are two-way because the pipeline did not curate directions.

1. 2-phenylacetamide amidohydrolase, EC 3.5.1.4
   H(+) + H2O + 2-phenylacetamide ⇌ H(+) + NH4(+) + phenylacetate  (intracellular)
   Genes: MCAN_RS06710 [MCAN_12771] or MCAN_RS12565 [MCAN_23951] or MCAN_RS15300 [MCAN_29091] or MCAN_RS16785 [MCAN_31901] or MCAN_RS17890 [MCAN_34011]
   KEGG R02540

2. R05551, EC 3.5.1.4, 3.5.1.49
   H2O + acrylamide ⇌ acrylate + NH4(+)  (intracellular)
   Genes: MCAN_RS06710 [MCAN_12771] or MCAN_RS12565 [MCAN_23951] or MCAN_RS15300 [MCAN_29091] or MCAN_RS16785 [MCAN_31901] or MCAN_RS17890 [MCAN_34011] or MetaCyc_GJCJ_1285_MONOMER or MetaCyc_GJCJ_2414_MONOMER or MetaCyc_GJCJ_3222_MONOMER
   KEGG R05551

3. Acrylonitrile aminohydrolase, EC 3.5.5.1, 3.5.5.5, 3.5.5.7
   H(+) + 2 H2O + acrylonitrile ⇌ H(+) + acrylate + NH4(+)  (intracellular)
   KEGG R05358

4. acrylamide hydro-lyase, EC 4.2.1.66, 4.2.1.84
   H2O + acrylonitrile ⇌ acrylamide  (intracellular)
   KEGG R05379